Organism: Chlamydomonas reinhardtii
Source: MapMan bin assignment (MapMan 3, JGI v5.5)

I;protein (1):
CHLRE_02g087900v5

MapMan bin: signalling > MAP kinases;signalling > receptor kinases > leucine rich repeat VIII > type 2;signalling > receptor kinases > wheat LRK10 like;signalling > receptor kinases > DUF 26;signalling > receptor kinases
Parent bin: signalling > MAP kinases;signalling > receptor kinases > leucine rich repeat VIII > type 2;signalling > receptor kinases > wheat LRK10 like;signalling > receptor kinases > DUF 26;signalling
Child terms with annotated genes: signalling > MAP kinases;signalling > receptor kinases > leucine rich repeat VIII > type 2;signalling > receptor kinases > wheat LRK10 like;signalling > receptor kinases > DUF 26;signalling > receptor kinases > leucine rich repeat I;protein (1)
